# Cytoskeleton organisation > microfilament network > actin polymerisation > SCAR/WAVE ARP2/3-activating complex > component NAP1

Organism: Oryza sativa ssp. indica
Source: MapMan bin assignment (PLAZA 5.0)

Genes assigned to this bin (1):
- OsR498G0816564000.01

Identifier: 20.2.2.2.2
Parent bin: Cytoskeleton organisation > microfilament network > actin polymerisation > SCAR/WAVE ARP2/3-activating complex
